Enterobactin biosynthesis in Pseudomonas indica

Class: Siderophore biosynthesis. Proteins placed by automatic annotation (unreviewed entries).

Member. Genes: SAMN05216186_11435 (A0A1G9GX50)
  apo-[peptidyl-carrier protein] + CoA = holo-[peptidyl-carrier protein] + adenosine 3',5'-bisphosphate + H(+) [RHEA:46228]
  apo-[aryl-carrier protein] + CoA = holo-[aryl-carrier protein] + adenosine 3',5'-bisphosphate + H(+) [RHEA:48404]
